Transport, Outer Membrane in Kozakia baliensis DSM 14400
Subsystem of EMBL GEMs Kozakia baliensis DSM 14400, a genome-scale metabolic model of Kozakia baliensis DSM 14400. It holds 11 reactions and 6 genes.
The model file names no subsystems; reactions are grouped by the subsystem or pathway that their identifiers have in BiGG, VMH, KEGG or MetaCyc, so a group may be only a fragment of its pathway.

1. Arsenate transporter (extracellular to periplasm)
   Arsenate [extracellular space] <=> Arsenate [periplasm]
   Genes: WP_029604304.1

2. Benzoate transport via diffusion (extracellular to periplasm)
   Benzoate [extracellular space] <=> Benzoate [periplasm]
   Genes: WP_029604304.1

3. Guanine transport via diffusion (extracellular to periplasm)
   Guanine [extracellular space] <=> Guanine [periplasm]
   Genes: WP_029604304.1

4. 4-hydroxyphenylacetate transport via diffusion (extracellular to periplasm)
   4-Hydroxyphenylacetate [extracellular space] <=> 4-Hydroxyphenylacetate [periplasm]
   Genes: WP_029605485.1 or WP_070403086.1

5. KDO(2)-lipid IV A transport via vector (periplasm to extracellular)
   KDO(2)-lipid IV(A) [periplasm] => KDO(2)-lipid IV(A) [extracellular space]

6. Oxalate:Formate antiporter (extracellular to periplasm)
   Oxalate [extracellular space] <=> Oxalate [periplasm]
   Genes: WP_029604304.1

7. Toluene  outer membrane porin transport
   Toluene [extracellular space] <=> Toluene [periplasm]
   Genes: WP_029604304.1

8. Novobiocin transport via diffusion (extracellular to periplasm)
   Novobiocin [extracellular space] <=> Novobiocin [periplasm]
   Genes: none (spontaneous)

9. Novobiocin transport via TolC system
   H+ [periplasm] + Novobiocin [periplasm] => H+ [cytosol] + Novobiocin [extracellular space]
   Genes: WP_070402445.1 and WP_083278343.1 and WP_083278376.1

10. Rifampin transport via diffusion (extracellular to periplasm)
   Rifampin [extracellular space] <=> Rifampin [periplasm]
   Genes: none (spontaneous)

11. Rifampin transport via TolC system
   H+ [periplasm] + Rifampin [periplasm] => H+ [cytosol] + Rifampin [extracellular space]
   Genes: WP_070402445.1 and WP_083278343.1 and WP_083278376.1